Phosphonate and phosphinate metabolism - Serratia ficaria
KEGG pathway sfj00440
Organism: Serratia ficaria (Prokaryotes > Bacteria > Enterobacteria > Serratia)
Derived from the reference map by orthology, which does not show that the pathway is active here.
Class: Metabolism > Metabolism of other amino acids

Reactions:
  Phosphonoacetaldehyde => Acetaldehyde. Phosphonoacetaldehyde + H2O <=> Acetaldehyde + Orthophosphate (R00747, EC 3.11.1.1). Catalysed by phosphonoacetaldehyde hydrolase: phnX (SAMEA4384070_2178).
  Methylphosphonate => alpha-D-Ribose 1-methylphosphonate 5-triphosphate. ATP + Methylphosphonate <=> alpha-D-Ribose 1-methylphosphonate 5-triphosphate + Adenine (R10185, EC 2.7.8.37). Catalysed by alpha-D-ribose 1-methylphosphonate 5-triphosphate synthase subunit PhnL: lolD_1 (SAMEA4384070_0541); alpha-D-ribose 1-methylphosphonate 5-triphosphate synthase subunit PhnI: SAMEA4384070_0544; alpha-D-ribose 1-methylphosphonate 5-triphosphate synthase subunit PhnH: phnH (SAMEA4384070_0545); alpha-D-ribose 1-methylphosphonate 5-triphosphate synthase subunit PhnG: SAMEA4384070_0546.
  alpha-D-Ribose 1-methylphosphonate 5-triphosphate => alpha-D-Ribose 1-methylphosphonate 5-phosphate. alpha-D-Ribose 1-methylphosphonate 5-triphosphate + H2O <=> alpha-D-Ribose 1-methylphosphonate 5-phosphate + Diphosphate (R10186, EC 3.6.1.63). Catalysed by alpha-D-ribose 1-methylphosphonate 5-triphosphate diphosphatase: SAMEA4384070_0540.
  alpha-D-Ribose 1-methylphosphonate 5-phosphate => Methane + alpha-D-Ribose 1,2-cyclic phosphate 5-phosphate. alpha-D-Ribose 1-methylphosphonate 5-phosphate + S-Adenosyl-L-methionine + Reduced acceptor <=> alpha-D-Ribose 1,2-cyclic phosphate 5-phosphate + Methane + L-Methionine + 5'-Deoxyadenosine + Acceptor (R10204, EC 4.7.1.1). Catalysed by alpha-D-ribose 1-methylphosphonate 5-phosphate C-P lyase: SAMEA4384070_0543.
  alpha-D-Ribose 1,2-cyclic phosphate 5-phosphate => D-Ribose 1,5-bisphosphate. alpha-D-Ribose 1,2-cyclic phosphate 5-phosphate + H2O <=> D-Ribose 1,5-bisphosphate (R10205, EC 3.1.4.55). Catalysed by phosphoribosyl 1,2-cyclic phosphate phosphodiesterase: phnP (SAMEA4384070_0537).
  2-Aminoethylphosphonate => Phosphonoacetaldehyde. 2-Aminoethylphosphonate + Pyruvate <=> Phosphonoacetaldehyde + L-Alanine (R04152, EC 2.6.1.37). Catalysed by 2-aminoethylphosphonate-pyruvate transaminase: phnW (SAMEA4384070_2177).
